Ypel3
Organism: Rattus norvegicus (translated from human by orthology)
Evidence: text mining, prediction, high-throughput screens or automatic expansion of pathway diagrams; not curated as such by hand
Identifier: A0A8I5Y5N2

Text-mined or predicted regulation:
Transcription factors without a cited paper, each regulates transcription of Ypel3: A0A8I5ZMQ8, E2f4, Egr1, Foxa1, Gata3, Hnf4a, Mitf, Spi1, Tfap2c [PAZAR, DoRothEA confidence D]; Foxp1 [ARACNe-GTEx, JASPAR, PAZAR, DoRothEA confidence B]; Setdb1 [ENCODE-proximal]